MapMan bin: Protein modification > glycosylation > O-linked glycosylation > hydroxyproline O-linked glycosylation > arabinosyltransferase (XEG113)
Species: Durio zibethinus
Database: MapMan bin assignment (PLAZA 5.0)
Identifier: 18.1.2.1.3
Parent bin: Protein modification > glycosylation > O-linked glycosylation > hydroxyproline O-linked glycosylation

Genes assigned to this bin (1):
- Duzib205G1391
